Organism: Beta vulgaris subsp. vulgaris
Source: MapMan bin assignment (MapMan store resource 534)

Genes assigned to this bin (2):
- bv9_203000_cxiz
- bv7_162810_dqkp

MapMan bin: RNA biosynthesis > transcriptional regulation > transcription factor (HUA2)
Identifier: 15.5.46
Parent bin: RNA biosynthesis > transcriptional regulation
